Organism: Trifolium pratense
Source: PlantRegMap
Method: promoter scan with the factor's binding motif, no further support

Genes with the motif in their promoter (311):
Tp57577_TGAC_v2_gene10068 Tp57577_TGAC_v2_gene10089 Tp57577_TGAC_v2_gene10135 Tp57577_TGAC_v2_gene10138 Tp57577_TGAC_v2_gene10357 Tp57577_TGAC_v2_gene10859 Tp57577_TGAC_v2_gene1110 Tp57577_TGAC_v2_gene1128 Tp57577_TGAC_v2_gene11349 Tp57577_TGAC_v2_gene11558 Tp57577_TGAC_v2_gene11563 Tp57577_TGAC_v2_gene11571 Tp57577_TGAC_v2_gene11623 Tp57577_TGAC_v2_gene11688 Tp57577_TGAC_v2_gene11784 Tp57577_TGAC_v2_gene11886 Tp57577_TGAC_v2_gene12138 Tp57577_TGAC_v2_gene12489 Tp57577_TGAC_v2_gene12494 Tp57577_TGAC_v2_gene12607 Tp57577_TGAC_v2_gene12707 Tp57577_TGAC_v2_gene12778 Tp57577_TGAC_v2_gene12787 Tp57577_TGAC_v2_gene12830 Tp57577_TGAC_v2_gene12950
Tp57577_TGAC_v2_gene12982 Tp57577_TGAC_v2_gene13173 Tp57577_TGAC_v2_gene13197 Tp57577_TGAC_v2_gene13304 Tp57577_TGAC_v2_gene136 Tp57577_TGAC_v2_gene14035 Tp57577_TGAC_v2_gene14147 Tp57577_TGAC_v2_gene14231 Tp57577_TGAC_v2_gene14507 Tp57577_TGAC_v2_gene14679 Tp57577_TGAC_v2_gene14702 Tp57577_TGAC_v2_gene14714 Tp57577_TGAC_v2_gene14873 Tp57577_TGAC_v2_gene1491 Tp57577_TGAC_v2_gene1495 Tp57577_TGAC_v2_gene14960 Tp57577_TGAC_v2_gene15009 Tp57577_TGAC_v2_gene1502 Tp57577_TGAC_v2_gene15026 Tp57577_TGAC_v2_gene15104 Tp57577_TGAC_v2_gene15138 Tp57577_TGAC_v2_gene15201 Tp57577_TGAC_v2_gene15237 Tp57577_TGAC_v2_gene15240 Tp57577_TGAC_v2_gene1525
Tp57577_TGAC_v2_gene15401 Tp57577_TGAC_v2_gene15499 Tp57577_TGAC_v2_gene15627 Tp57577_TGAC_v2_gene15776 Tp57577_TGAC_v2_gene1582 Tp57577_TGAC_v2_gene15931 Tp57577_TGAC_v2_gene16017 Tp57577_TGAC_v2_gene16261 Tp57577_TGAC_v2_gene16428 Tp57577_TGAC_v2_gene16507 Tp57577_TGAC_v2_gene1657 Tp57577_TGAC_v2_gene16890 Tp57577_TGAC_v2_gene16920 Tp57577_TGAC_v2_gene17155 Tp57577_TGAC_v2_gene17169 Tp57577_TGAC_v2_gene17389 Tp57577_TGAC_v2_gene17418 Tp57577_TGAC_v2_gene17447 Tp57577_TGAC_v2_gene1765 Tp57577_TGAC_v2_gene17696 Tp57577_TGAC_v2_gene17942 Tp57577_TGAC_v2_gene1796 Tp57577_TGAC_v2_gene18352 Tp57577_TGAC_v2_gene18407 Tp57577_TGAC_v2_gene18479
Tp57577_TGAC_v2_gene18653 Tp57577_TGAC_v2_gene18865 Tp57577_TGAC_v2_gene18917 Tp57577_TGAC_v2_gene18945 Tp57577_TGAC_v2_gene19086 Tp57577_TGAC_v2_gene19149 Tp57577_TGAC_v2_gene19594 Tp57577_TGAC_v2_gene19953 Tp57577_TGAC_v2_gene20046 Tp57577_TGAC_v2_gene20171 Tp57577_TGAC_v2_gene20296 Tp57577_TGAC_v2_gene20498 Tp57577_TGAC_v2_gene2051 Tp57577_TGAC_v2_gene20593 Tp57577_TGAC_v2_gene20734 Tp57577_TGAC_v2_gene20745 Tp57577_TGAC_v2_gene21247 Tp57577_TGAC_v2_gene21268 Tp57577_TGAC_v2_gene21788 Tp57577_TGAC_v2_gene21916 Tp57577_TGAC_v2_gene21920 Tp57577_TGAC_v2_gene21930 Tp57577_TGAC_v2_gene22058 Tp57577_TGAC_v2_gene22378 Tp57577_TGAC_v2_gene22446
Tp57577_TGAC_v2_gene22463 Tp57577_TGAC_v2_gene22484 Tp57577_TGAC_v2_gene22494 Tp57577_TGAC_v2_gene22649 Tp57577_TGAC_v2_gene22882 Tp57577_TGAC_v2_gene22925 Tp57577_TGAC_v2_gene22965 Tp57577_TGAC_v2_gene23356 Tp57577_TGAC_v2_gene23414 Tp57577_TGAC_v2_gene23656 Tp57577_TGAC_v2_gene24096 Tp57577_TGAC_v2_gene24106 Tp57577_TGAC_v2_gene24223 Tp57577_TGAC_v2_gene24346 Tp57577_TGAC_v2_gene2437 Tp57577_TGAC_v2_gene24453 Tp57577_TGAC_v2_gene24481 Tp57577_TGAC_v2_gene24690 Tp57577_TGAC_v2_gene25032 Tp57577_TGAC_v2_gene25114 Tp57577_TGAC_v2_gene25179 Tp57577_TGAC_v2_gene25319 Tp57577_TGAC_v2_gene25323 Tp57577_TGAC_v2_gene25505 Tp57577_TGAC_v2_gene25546
Tp57577_TGAC_v2_gene25589 Tp57577_TGAC_v2_gene2564 Tp57577_TGAC_v2_gene25708 Tp57577_TGAC_v2_gene25760 Tp57577_TGAC_v2_gene25764 Tp57577_TGAC_v2_gene25793 Tp57577_TGAC_v2_gene26028 Tp57577_TGAC_v2_gene26231 Tp57577_TGAC_v2_gene26286 Tp57577_TGAC_v2_gene26313 Tp57577_TGAC_v2_gene26355 Tp57577_TGAC_v2_gene26389 Tp57577_TGAC_v2_gene26608 Tp57577_TGAC_v2_gene26712 Tp57577_TGAC_v2_gene26822 Tp57577_TGAC_v2_gene26830 Tp57577_TGAC_v2_gene2708 Tp57577_TGAC_v2_gene27163 Tp57577_TGAC_v2_gene27218 Tp57577_TGAC_v2_gene27522 Tp57577_TGAC_v2_gene27551 Tp57577_TGAC_v2_gene27552 Tp57577_TGAC_v2_gene2795 Tp57577_TGAC_v2_gene27978 Tp57577_TGAC_v2_gene27991
Tp57577_TGAC_v2_gene28020 Tp57577_TGAC_v2_gene28194 Tp57577_TGAC_v2_gene28453 Tp57577_TGAC_v2_gene28468 Tp57577_TGAC_v2_gene28583 Tp57577_TGAC_v2_gene2859 Tp57577_TGAC_v2_gene29001 Tp57577_TGAC_v2_gene29012 Tp57577_TGAC_v2_gene29241 Tp57577_TGAC_v2_gene29257 Tp57577_TGAC_v2_gene29335 Tp57577_TGAC_v2_gene29620 Tp57577_TGAC_v2_gene29736 Tp57577_TGAC_v2_gene29764 Tp57577_TGAC_v2_gene30100 Tp57577_TGAC_v2_gene3016 Tp57577_TGAC_v2_gene3028 Tp57577_TGAC_v2_gene30468 Tp57577_TGAC_v2_gene3118 Tp57577_TGAC_v2_gene31320 Tp57577_TGAC_v2_gene31377 Tp57577_TGAC_v2_gene31496 Tp57577_TGAC_v2_gene31588 Tp57577_TGAC_v2_gene31884 Tp57577_TGAC_v2_gene31916
Tp57577_TGAC_v2_gene3192 Tp57577_TGAC_v2_gene32065 Tp57577_TGAC_v2_gene3209 Tp57577_TGAC_v2_gene32269 Tp57577_TGAC_v2_gene32367 Tp57577_TGAC_v2_gene3244 Tp57577_TGAC_v2_gene32502 Tp57577_TGAC_v2_gene32628 Tp57577_TGAC_v2_gene32839 Tp57577_TGAC_v2_gene33096 Tp57577_TGAC_v2_gene33148 Tp57577_TGAC_v2_gene33151 Tp57577_TGAC_v2_gene33164 Tp57577_TGAC_v2_gene33247 Tp57577_TGAC_v2_gene33265 Tp57577_TGAC_v2_gene33445 Tp57577_TGAC_v2_gene33636 Tp57577_TGAC_v2_gene3370 Tp57577_TGAC_v2_gene33790 Tp57577_TGAC_v2_gene34130 Tp57577_TGAC_v2_gene3417 Tp57577_TGAC_v2_gene34374 Tp57577_TGAC_v2_gene34499 Tp57577_TGAC_v2_gene34501 Tp57577_TGAC_v2_gene34638
Tp57577_TGAC_v2_gene348 Tp57577_TGAC_v2_gene34894 Tp57577_TGAC_v2_gene34941 Tp57577_TGAC_v2_gene35176 Tp57577_TGAC_v2_gene35379 Tp57577_TGAC_v2_gene35596 Tp57577_TGAC_v2_gene3560 Tp57577_TGAC_v2_gene35631 Tp57577_TGAC_v2_gene35753 Tp57577_TGAC_v2_gene35941 Tp57577_TGAC_v2_gene36280 Tp57577_TGAC_v2_gene36295 Tp57577_TGAC_v2_gene3640 Tp57577_TGAC_v2_gene36445 Tp57577_TGAC_v2_gene36565 Tp57577_TGAC_v2_gene36585 Tp57577_TGAC_v2_gene36678 Tp57577_TGAC_v2_gene3675 Tp57577_TGAC_v2_gene36836 Tp57577_TGAC_v2_gene36916 Tp57577_TGAC_v2_gene36953 Tp57577_TGAC_v2_gene3697 Tp57577_TGAC_v2_gene37044 Tp57577_TGAC_v2_gene37149 Tp57577_TGAC_v2_gene37399
Tp57577_TGAC_v2_gene37576 Tp57577_TGAC_v2_gene37643 Tp57577_TGAC_v2_gene37737 Tp57577_TGAC_v2_gene37943 Tp57577_TGAC_v2_gene3822 Tp57577_TGAC_v2_gene38354 Tp57577_TGAC_v2_gene38468 Tp57577_TGAC_v2_gene38486 Tp57577_TGAC_v2_gene38565 Tp57577_TGAC_v2_gene38581 Tp57577_TGAC_v2_gene38613 Tp57577_TGAC_v2_gene38663 Tp57577_TGAC_v2_gene3876 Tp57577_TGAC_v2_gene39247 Tp57577_TGAC_v2_gene39561 Tp57577_TGAC_v2_gene39642 Tp57577_TGAC_v2_gene39673 Tp57577_TGAC_v2_gene39741 Tp57577_TGAC_v2_gene39809 Tp57577_TGAC_v2_gene39811 Tp57577_TGAC_v2_gene40094 Tp57577_TGAC_v2_gene40101 Tp57577_TGAC_v2_gene40208 Tp57577_TGAC_v2_gene40262 Tp57577_TGAC_v2_gene40287
Tp57577_TGAC_v2_gene40721 Tp57577_TGAC_v2_gene40741 Tp57577_TGAC_v2_gene40767 Tp57577_TGAC_v2_gene40844 Tp57577_TGAC_v2_gene419 Tp57577_TGAC_v2_gene4245 Tp57577_TGAC_v2_gene4546 Tp57577_TGAC_v2_gene4601 Tp57577_TGAC_v2_gene4693 Tp57577_TGAC_v2_gene4718 Tp57577_TGAC_v2_gene4743 Tp57577_TGAC_v2_gene4759 Tp57577_TGAC_v2_gene4808 Tp57577_TGAC_v2_gene4842 Tp57577_TGAC_v2_gene5061 Tp57577_TGAC_v2_gene5141 Tp57577_TGAC_v2_gene5300 Tp57577_TGAC_v2_gene5312 Tp57577_TGAC_v2_gene5318 Tp57577_TGAC_v2_gene5568 Tp57577_TGAC_v2_gene5601 Tp57577_TGAC_v2_gene5706 Tp57577_TGAC_v2_gene5864 Tp57577_TGAC_v2_gene5953 Tp57577_TGAC_v2_gene6123
Tp57577_TGAC_v2_gene6136 Tp57577_TGAC_v2_gene6193 Tp57577_TGAC_v2_gene6246 Tp57577_TGAC_v2_gene6552 Tp57577_TGAC_v2_gene6558 Tp57577_TGAC_v2_gene6839 Tp57577_TGAC_v2_gene6901 Tp57577_TGAC_v2_gene7025 Tp57577_TGAC_v2_gene7033 Tp57577_TGAC_v2_gene7061 Tp57577_TGAC_v2_gene7549 Tp57577_TGAC_v2_gene7604 Tp57577_TGAC_v2_gene767 Tp57577_TGAC_v2_gene780 Tp57577_TGAC_v2_gene7921 Tp57577_TGAC_v2_gene7967 Tp57577_TGAC_v2_gene8035 Tp57577_TGAC_v2_gene804 Tp57577_TGAC_v2_gene807 Tp57577_TGAC_v2_gene8097 Tp57577_TGAC_v2_gene8194 Tp57577_TGAC_v2_gene8204 Tp57577_TGAC_v2_gene8279 Tp57577_TGAC_v2_gene8505 Tp57577_TGAC_v2_gene8614
Tp57577_TGAC_v2_gene8713 Tp57577_TGAC_v2_gene8798 Tp57577_TGAC_v2_gene8902 Tp57577_TGAC_v2_gene9152 Tp57577_TGAC_v2_gene9228 Tp57577_TGAC_v2_gene937 Tp57577_TGAC_v2_gene9391 Tp57577_TGAC_v2_gene9506 Tp57577_TGAC_v2_gene9543 Tp57577_TGAC_v2_gene9716 Tp57577_TGAC_v2_gene99

Regulon: Tp57577_TGAC_v2_gene4561 targets
